Siroheme biosynthesis in Scheffersomyces stipitis CBS 6054

Class: Porphyrin-containing compound metabolism. Proteins placed by automatic annotation (unreviewed entries).

Other members. Genes: MET8 (PICST_63116, A3LZI7)
